Organism: Ornithinimicrobium avium. Proteins placed by automatic annotation (unreviewed entries).

Sub-pathway: L-serine from 3-phospho-D-glycerate
Step 2 of 3: phosphoserine transaminase (EC 2.6.1.52). Genes: serC (DV701_01045, A0A345NIU1)
  O-phospho-L-serine + 2-oxoglutarate = 3-phosphooxypyruvate + L-glutamate [RHEA:14329]
  4-(phosphooxy)-L-threonine + 2-oxoglutarate = (R)-3-hydroxy-2-oxo-4-phosphooxybutanoate + L-glutamate [RHEA:16573]
Step 3 of 3: phosphoserine phosphatase (EC 3.1.3.3). Genes: serB (DV701_00635, A0A345NIM6)
  O-phospho-L-serine + H2O = L-serine + phosphate [RHEA:21208]
  O-phospho-D-serine + H2O = D-serine + phosphate [RHEA:24873]

Pathway: L-serine biosynthesis (amino-acid biosynthesis) in Ornithinimicrobium avium.
